A KEGG organism pathway
Organism: Methanocella arvoryzae (Prokaryotes > Archaea > Methanobacteriota > Methanocella)
Derived from the reference map by orthology, which does not show that the pathway is active here.

[Reactions]
- Formaldehyde => Formate. Formaldehyde + NAD+ + H2O <=> Formate + NADH + H+ (R00604, EC 1.2.1.46). Catalysed by glutathione-independent formaldehyde dehydrogenase: fdh (RCIX2285).
- Acetylene => Ethylene. Acetylene + Reduced ferredoxin + 2 H+ + ATP + H2O <=> Ethylene + Oxidized ferredoxin + ADP + Orthophosphate (R05496, EC 1.18.6.1). Catalysed by nitrogenase molybdenum-iron protein alpha chain: nifD (RCIX1611); nitrogenase iron protein NifH: nifH-1 (RCIX1606); nitrogenase molybdenum-iron protein beta chain: nifK (RCIX1613).

The pathway described above: Chloroalkane and chloroalkene degradation - Methanocella arvoryzae
KEGG pathway rci00625
Class: Metabolism > Xenobiotics biodegradation and metabolism
